A KEGG organism pathway
Organism: Mesobacillus jeotgali (Prokaryotes > Bacteria > Bacilli > Mesobacillus)
The steps and any description are KEGG's general ones. This genome's genes are matched to them by orthology.

[Reaction sequence 1]
Step 1: GDP-mannose => GDP-4-dehydro-6-deoxy-D-mannose. GDP-mannose <=> GDP-4-dehydro-6-deoxy-D-mannose + H2O (R00888, EC 4.2.1.47). Catalysed by GDPmannose 4,6-dehydratase: gmd (FOF60_22875).
Step 2: GDP-4-dehydro-6-deoxy-D-mannose => GDP-L-fucose. GDP-L-fucose + NADP+ <=> GDP-4-dehydro-6-deoxy-D-mannose + NADPH + H+ (R05692, EC 1.1.1.271). Catalysed by GDP-L-fucose synthase: FOF60_22880.

[Further reactions]
D-Fructose 6-phosphate <=> D-Mannose 6-phosphate. D-Mannose 6-phosphate <=> D-Fructose 6-phosphate (R00772, EC 5.3.1.8). Catalysed by mannose-6-phosphate isomerase: manA (FOF60_22720).
D-Fructose => D-Fructose 6-phosphate. ATP + D-Fructose <=> ADP + D-Fructose 6-phosphate (R00760, EC 2.7.1.4). Catalysed by fructokinase: FOF60_03365, FOF60_22725.
D-Fructose 6-phosphate => D-Fructose 1,6-bisphosphate. ATP + D-Fructose 6-phosphate <=> ADP + D-Fructose 1,6-bisphosphate (R00756, EC 2.7.1.11). Catalysed by 6-phosphofructokinase 1: pfkA (FOF60_18595).
D-Fructose 1,6-bisphosphate => D-Fructose 6-phosphate. D-Fructose 1,6-bisphosphate + H2O <=> D-Fructose 6-phosphate + Orthophosphate (R00762, EC 3.1.3.11). Catalysed by fructose-1,6-bisphosphatase II: glpX (FOF60_20710), glpX (FOF60_23415).
D-Fructose 1,6-bisphosphate <=> D-Glyceraldehyde 3-phosphate. D-Fructose 1,6-bisphosphate <=> Glycerone phosphate + D-Glyceraldehyde 3-phosphate (R01068, EC 4.1.2.13). Catalysed by fructose-bisphosphate aldolase, class II: FOF60_23430.
D-Glyceraldehyde 3-phosphate <=> Glycerone phosphate (R01015, EC 5.3.1.1). Catalysed by triosephosphate isomerase (TIM): tpiA (FOF60_21230).
D-Fructose 1-phosphate <=> Glycerone phosphate + D-Glyceraldehyde (R02568, EC 4.1.2.13). Catalysed by fructose-bisphosphate aldolase, class II: FOF60_23430.
D-Fructose 1-phosphate => D-Fructose 1,6-bisphosphate. ATP + D-Fructose 1-phosphate <=> ADP + D-Fructose 1,6-bisphosphate (R13203, EC 2.7.1.56). Catalysed by 1-phosphofructokinase: pfkB (FOF60_15060).
D-Fructose => D-Fructose 1-phosphate. Protein N(pi)-phospho-L-histidine + D-Fructose <=> Protein histidine + D-Fructose 1-phosphate (R03232, EC 2.7.1.202). Catalysed by fructose PTS system EIIBC or EIIC component: FOF60_15055.
alpha-D-Glucose <=> D-Fructose (R00878, EC 5.3.1.5). Catalysed by xylose isomerase: xylA (FOF60_22275).
L-Fuculose 1-phosphate => (S)-Lactaldehyde + Glycerone phosphate. L-Fuculose 1-phosphate <=> Glycerone phosphate + (S)-Lactaldehyde (R02262, EC 4.1.2.17). Catalysed by L-fuculose-phosphate aldolase: FOF60_01060.
D-Allose 6-phosphate <=> D-Allulose 6-phosphate (R09030, EC 5.3.1.6). Catalysed by ribose 5-phosphate isomerase B: rpiB (FOF60_23335).

This pathway is Fructose and mannose metabolism - Mesobacillus jeotgali.
KEGG pathway mjo00051
Class: Metabolism > Carbohydrate metabolism

[Modules complete in this genome]
GDP-L-Fuc biosynthesis, GDP-Man => GDP-L-Fuc (M01016)
